Organism: Chlorocebus sabaeus
Source: Rat Genome Database Pathway Ontology annotations
Evidence codes: ISO sequence orthology

Genes annotated directly (2):
- AGT (angiotensinogen): ISO PMID:16380540
- AGTR2: ISO PMID:16380540

Pathway: angiotensin III signaling pathway via AT2 receptor
The role of angiotensin type 2 receptor is less well understood. In rats, angiotensin III can mediate natriuresis through the activation of receptor type 2.
Identifier: PW:0000531
Parent terms: is a angiotensin III signaling pathway
